Pathway: mRNA surveillance pathway - Penaeus chinensis (fleshy prawn)
KEGG pathway pchn03015
Organism: Penaeus chinensis (fleshy prawn) (Eukaryotes > Animals > other Arthropods > Crustaceans)
The steps and any description are KEGG's general ones. This genome's genes are matched to them by orthology.
Class: Genetic Information Processing > Translation

Interactions and regulation (reference wiring, genes placed by orthology):
Key: -> activation, -| inhibition, => induced expression, =| repressed expression, --- binding, -+- dissociation, ..> indirect effect, -/- lost interaction, ... state change.
Cbp80 --- Cbp20; Upf1
Cpsf5 --- Cpsf6
cbc --- 125031273 [PCF11]
the complex of 125026180 [FIP1L1] + Cpsf73 + CPSF2 + CPSF1 + Clp --- the complex of Wdr33 + 125039491 [PPP1C]/125046055 [PPP1C] + Ssu72
125027048 [NXF]/125043197 [NXF] --- Nxt1
Sym/125039923 [SYMPK] --- the complex of CstF50 + CstF64 + su(f)
msi/Hrb27C/125031217 [MSI] --- pAbp
eRF1/125044479 [ETF1] --- the complex of Upf1 + 125031705 [UPF2] + 125032539 [UPF3]/125038991 [UPF3]
nonC --- tws group (tws, wdb, 125043877 [PPP2C], Pp2A-29B, 125028808 [PPP2R3], 125044776 [PPP2R5]); 125025722 [SMG7]
nonC -> Upf1 (phosphorylation, binding/association)
125025722 [SMG7] --- Smg5; Upf1
Smg5 --- Upf1
tws group --- Smg5; 125035303 [SMG6]
125035303 [SMG6] --- Upf1
HBS1 --- 125045444 [PELO]

Genes:
Cbp80 (125032427): nuclear cap-binding protein subunit 1-like [K12882]
Cbp20 (125041543): nuclear cap-binding protein subunit 2-like isoform X1 [K12883]
125032539: regulator of nonsense transcripts 3B-like [K14328]
125038991: regulator of nonsense transcripts 3A-like [K14328]
tsu (125042983): RNA-binding protein 8A-like [K12876]
mago (125038657): protein mago nashi homolog [K12877]
125035838: protein CASC3-like isoform X1 [K14323]
125036328: eukaryotic initiation factor 4A-III [K13025; EC 5.6.2.7]
Bin1 (125025703): histone deacetylase complex subunit SAP18-like [K14324]
Pnn (125028760): pinin-like [K13114]
RnpS1 (125043693): RNA-binding protein with serine-rich domain 1-B-like [K14325]
Ref1 (125039835): THO complex subunit 4-like [K12881]
Dbp80 (125028011): DEAD-box helicase Dbp80-like [K18655; EC 5.6.2.7]
Gle1 (125040112): mRNA export factor GLE1-like [K18723]
125027048: nuclear RNA export factor 1-like [K14284]
125043197: nuclear RNA export factor 1-like [K14284]
Nxt1 (125027575): NTF2-related export protein-like [K14285]
Hel25E (125036852): spliceosome RNA helicase DDX39B [K12812; EC 5.6.2.7]
Pym (125024555): partner of Y14 and mago-like isoform X1 [K14294]
125044808: serine/arginine repetitive matrix protein 1-like [K13171]
mRNA-cap (125047836): mRNA-capping enzyme-like [K13917; EC 2.7.7.50, 3.6.1.74]
Rnmt (125043913): mRNA cap guanine-N7 methyltransferase-like [K00565; EC 2.1.1.56]
125037009: RNA-binding protein cabeza-like isoform X1 [K13098]
125026549: TAR DNA-binding protein 43-like isoform X1 [K23600]
125039375: polyadenylate-binding protein 2-B-like [K14396]
Cpsf5 (125037607): cleavage and polyadenylation specificity factor subunit 5-like [K14397]
Cpsf6 (125031894): cleavage and polyadenylation specificity factor subunit 6-like isoform X1 [K14398]
hrg (125027971): poly(A) polymerase type 3-like [K14376; EC 2.7.7.19]
cbc (125043746): protein CLP1 homolog [K14399; EC 2.7.1.78]
125031273: uncharacterized protein LOC125031273 [K14400]
CPSF1 (125033403): cleavage and polyadenylation specificity factor subunit 1-like [K14401]
CPSF2 (125030520): probable cleavage and polyadenylation specificity factor subunit 2 [K14402]
Cpsf73 (125029977): cleavage and polyadenylation specificity factor subunit 3-like [K14403; EC 3.1.27.-]
Clp (125043793): cleavage and polyadenylation specificity factor subunit 4-like [K14404]
125026180: pre-mRNA 3'-end-processing factor FIP1-like [K14405]
Wdr33 (125028977): pre-mRNA 3' end processing protein WDR33-like [K15542]
125039491: serine/threonine-protein phosphatase PP1-beta catalytic subunit [K06269; EC 3.1.3.16]
125046055: serine/threonine-protein phosphatase alpha-3 isoform-like isoform X1 [K06269; EC 3.1.3.16]
Ssu72 (125028579): RNA polymerase II subunit A C-terminal domain phosphatase SSU72-like [K15544; EC 3.1.3.16]
CstF50 (125040625): cleavage stimulation factor subunit 1-like isoform X1 [K14406]
CstF64 (125036003): cleavage stimulation factor subunit 2-like isoform X1 [K14407]
su(f) (125030376): protein suppressor of forked-like isoform X1 [K14408]
Sym (125027966): symplekin-like isoform X1 [K06100]
125039923: uncharacterized protein LOC125039923 [K06100]
msi (125025937): RNA-binding protein Musashi homolog 2-like isoform X1 [K14411]
125031217: uncharacterized protein LOC125031217 [K14411]
Hrb27C (125046398): heterogeneous nuclear ribonucleoprotein 27C-like isoform X1 [K14411]
pAbp (125033675): polyadenylate-binding protein 4-like [K13126]
125044479: eukaryotic peptide chain release factor subunit 1-like [K03265]
eRF1 (125044584): eukaryotic peptide chain release factor subunit 1 isoform X1 [K03265]
Upf1 (125037746): regulator of nonsense transcripts 1-like [K14326; EC 5.6.2.5, 5.6.2.3]
125031705: regulator of nonsense transcripts 2-like [K14327]
nonC (125043994): serine/threonine-protein kinase SMG1-like [K08873; EC 2.7.11.1]
125025722: nonsense-mediated mRNA decay factor SMG7-like isoform X1 [K14409]
Smg5 (125041748): nonsense-mediated mRNA decay factor SMG5-like isoform X1 [K11125]
125035303: telomerase-binding protein EST1A-like isoform X1 [K11124; EC 3.1.-.-]
125043877: serine/threonine-protein phosphatase 2A catalytic subunit beta isoform-like [K04382; EC 3.1.3.16]
Pp2A-29B (125042388): serine/threonine-protein phosphatase 2A 65 kDa regulatory subunit A alpha isoform-like isoform X1 [K03456]
tws (125025909): serine/threonine-protein phosphatase 2A 55 kDa regulatory subunit B alpha isoform isoform X1 [K04354]
125028808: serine/threonine-protein phosphatase 2A regulatory subunit B'' subunit gamma-like [K11583]
wdb (125027245): serine/threonine-protein phosphatase 2A 56 kDa regulatory subunit epsilon isoform-like [K11584]
125044776: serine/threonine-protein phosphatase 2A 56 kDa regulatory subunit gamma isoform-like isoform X1 [K11584]
HBS1 (125047375): protein HBS1-like isoform X3 [K14416]
125045444: protein pelota-like [K06965]
